NAD(+) biosynthesis in Dryoscopus gambensis

Class: Cofactor biosynthesis. Proteins placed by automatic annotation (unreviewed entries).

Sub-pathway: nicotinate D-ribonucleotide from nicotinate
Step 1 of 1: nicotinate phosphoribosyltransferase (EC 6.3.4.21). Genes: Naprt (DRYGAM_R00599, A0A851E9B9)
  5-phospho-alpha-D-ribose 1-diphosphate + nicotinate + ATP + H2O = nicotinate beta-D-ribonucleotide + ADP + phosphate + diphosphate [RHEA:36163]

Sub-pathway: deamido-NAD(+) from nicotinate D-ribonucleotide
Step 1 of 1: nicotinate-nucleotide adenylyltransferase (EC 2.7.7.18); nicotinamide-nucleotide adenylyltransferase (EC 2.7.7.1). Genes: Nmnat1 (DRYGAM_R05522, A0A851DNV6)
  nicotinate beta-D-ribonucleotide + ATP + H(+) = deamido-NAD(+) + diphosphate [RHEA:22860]
  beta-nicotinamide D-ribonucleotide + ATP + H(+) = diphosphate + NAD(+) [RHEA:21360]

Not placed at a step:
Other members. Genes: Nadsyn1 (DRYGAM_R07829, A0A851E4H2), Qprt_1 (DRYGAM_R10438, A0A851EDA9), Qprt_0 (DRYGAM_R14116, A0A851EEU6)
